Tryptophan metabolism in Klebsiella oxytoca ERR2221400
Subsystem of AGORA2 Klebsiella oxytoca ERR2221400, a genome-scale metabolic model of Klebsiella oxytoca ERR2221400, version 2.01. It holds 10 reactions and 14 genes.
Reactions are grouped by the subsystem they have in other AGORA2 strains.

1. Acetyl Coenzyme A C-Acetyltransferase, EC 2.3.1.9
   2 Acetyl-CoA <-> Acetoacetyl-CoA + CoA  (cytoplasm)
   Genes: ERR2221400.contigs.RAST.CDS.4336 or ERR2221400.contigs.RAST.CDS.2001 or ERR2221400.contigs.RAST.CDS.974 or ERR2221400.contigs.RAST.CDS.2971 or ERR2221400.contigs.RAST.CDS.2001 or ERR2221400.contigs.RAST.CDS.4336 or ERR2221400.contigs.RAST.CDS.4681 or ERR2221400.contigs.RAST.CDS.974 or ERR2221400.contigs.RAST.CDS.2731 or ERR2221400.contigs.RAST.CDS.2971

2. anthranilate synthase, EC 4.1.3.27
   chorismate + L-glutamine -> anthranilate + L-glutamate + H+ + Pyruvate  (cytoplasm)
   Genes: ERR2221400.contigs.RAST.CDS.3919 and ERR2221400.contigs.RAST.CDS.3920

3. anthranilate phosphoribosyltransferase, EC 2.4.2.18
   anthranilate + 5-Phospho-alpha-D-ribose 1-diphosphate -> Diphosphate + N-(5-Phospho-D-ribosyl)anthranilate  (cytoplasm)
   Genes: ERR2221400.contigs.RAST.CDS.3920

4. phosphoribosylanthranilate isomerase, EC 5.3.1.24
   N-(5-Phospho-D-ribosyl)anthranilate <-> 1-(2-Carboxyphenylamino)-1-deoxy-D-ribulose 5-phosphate  (cytoplasm)
   Genes: ERR2221400.contigs.RAST.CDS.3921

5. indole-3-glycerol-phosphate synthase, EC 4.1.1.48
   1-(2-Carboxyphenylamino)-1-deoxy-D-ribulose 5-phosphate + H+ -> C-(3-Indolyl)-glycerol 3-phosphate + CO2 + H2O  (cytoplasm)
   Genes: ERR2221400.contigs.RAST.CDS.3921

6. tryptophan synthase (indoleglycerol phosphate), EC 4.2.1.20
   C-(3-Indolyl)-glycerol 3-phosphate + L-serine -> Glyceraldehyde 3-phosphate + H2O + L-tryptophan  (cytoplasm)
   Genes: (ERR2221400.contigs.RAST.CDS.4466 or ERR2221400.contigs.RAST.CDS.3923) and (ERR2221400.contigs.RAST.CDS.3922 or ERR2221400.contigs.RAST.CDS.4465)

7. (1S,2R)-1-C-(indol-3-yl)glycerol 3-phosphate, EC 4.2.1.20
   C-(3-Indolyl)-glycerol 3-phosphate <-> Glyceraldehyde 3-phosphate + Indole  (cytoplasm)
   Genes: (ERR2221400.contigs.RAST.CDS.4465 or ERR2221400.contigs.RAST.CDS.3922) and (ERR2221400.contigs.RAST.CDS.4466 or ERR2221400.contigs.RAST.CDS.3923)

8. tryptophan synthase (indole), EC 4.2.1.122, 4.2.1.20
   Indole + L-serine -> H2O + L-tryptophan  (cytoplasm)
   Genes: (ERR2221400.contigs.RAST.CDS.3923 or ERR2221400.contigs.RAST.CDS.4466) and (ERR2221400.contigs.RAST.CDS.4465 or ERR2221400.contigs.RAST.CDS.3922)

9. Tryptophanase (L-tryptophan) irreversible
   H2O + L-tryptophan -> Indole + Ammonium + Pyruvate  (cytoplasm)
   Genes: ERR2221400.contigs.RAST.CDS.3842

10. anthranilate synthase 2, EC 4.1.3.27
   chorismate + Ammonium -> anthranilate + H2O + H+ + Pyruvate  (cytoplasm)
   Genes: ERR2221400.contigs.RAST.CDS.3920 and ERR2221400.contigs.RAST.CDS.3919